Ascorbate and aldarate metabolism - Malassezia sympodialis
KEGG pathway msym00053
Organism: Malassezia sympodialis (Eukaryotes > Fungi > Basidiomycetes > Malasseziomycetes)
Genes are placed on KEGG's reference pathway by orthology. The organism may not use every step.
Class: Metabolism > Carbohydrate metabolism

[Reactions]
  UDP-glucose => UDP-glucuronate. UDP-glucose + H2O + 2 NAD+ <=> UDP-glucuronate + 2 NADH + 2 H+ (R00286, EC 1.1.1.22). Catalysed by UDPglucose 6-dehydrogenase: MSY001_0425.
  D-Glucuronate <=> L-Gulonate. L-Gulonate + NADP+ <=> D-Glucuronate + NADPH + H+ (R01481, EC 1.1.1.2). Catalysed by alcohol dehydrogenase (NADP+): MSY001_0936.
  L-Gulono-1,4-lactone => L-xylo-Hexulonolactone. L-Gulono-1,4-lactone + Oxygen <=> L-xylo-Hexulonolactone + Hydrogen peroxide (R03184, EC 1.1.3.8). Catalysed by L-gulonolactone oxidase: MSY001_2664.
  D-Glucuronolactone <=> D-Glucarate. D-Glucuronolactone + NAD+ + 2 H2O <=> D-Glucarate + NADH + H+ (R02957, EC 1.2.1.3). Catalysed by aldehyde dehydrogenase (NAD+): MSY001_1262.
  2,5-Dioxopentanoate <=> 2-Oxoglutarate. 2,5-Dioxopentanoate + NADP+ + H2O <=> 2-Oxoglutarate + NADPH + H+ (R00264, EC 1.2.1.3). Catalysed by aldehyde dehydrogenase (NAD+): MSY001_1262.
  D-Arabinose <=> D-Arabinono-1,4-lactone. D-Arabinose + NAD+ <=> D-Arabinono-1,4-lactone + NADH + H+ (R01574, EC 1.1.1.116). Catalysed by D-arabinose 1-dehydrogenase: MSY001_2921.
